Lysine biosynthesis - Rickettsia japonica
KEGG pathway rja00300
Organism: Rickettsia japonica (Prokaryotes > Bacteria > Alphaproteobacteria > Rickettsia)
Derived from the reference map by orthology, which does not show that the pathway is active here.
Class: Metabolism > Amino acid metabolism

Lysine biosynthesis, succinyl-DAP pathway, aspartate => lysine (module M00016, partly present)
1) L-Aspartate => 4-Phospho-L-aspartate. ATP + L-Aspartate <=> ADP + 4-Phospho-L-aspartate (R00480, EC 2.7.2.4). Catalysed by aspartate kinase: lysC (RJP_0858).
2) 4-Phospho-L-aspartate => L-Aspartate 4-semialdehyde. L-Aspartate 4-semialdehyde + Orthophosphate + NADP+ <=> 4-Phospho-L-aspartate + NADPH + H+ (R02291, EC 1.2.1.11). Catalysed by aspartate-semialdehyde dehydrogenase: asd (RJP_0339).
3) L-Aspartate 4-semialdehyde => (2S,4S)-4-Hydroxy-2,3,4,5-tetrahydrodipicolinate. L-Aspartate 4-semialdehyde + Pyruvate <=> (2S,4S)-4-Hydroxy-2,3,4,5-tetrahydrodipicolinate + H2O (R10147, EC 4.3.3.7). Catalysed by 4-hydroxy-tetrahydrodipicolinate synthase: dapA (RJP_0460).
4) (2S,4S)-4-Hydroxy-2,3,4,5-tetrahydrodipicolinate => 2,3,4,5-Tetrahydrodipicolinate. 2,3,4,5-Tetrahydrodipicolinate + NAD+ + H2O <=> (2S,4S)-4-Hydroxy-2,3,4,5-tetrahydrodipicolinate + NADH + H+ (R04198, EC 1.17.1.8). Catalysed by 4-hydroxy-tetrahydrodipicolinate reductase: dapB (RJP_0152). Alternatively: 2,3,4,5-Tetrahydrodipicolinate + NADP+ + H2O <=> (2S,4S)-4-Hydroxy-2,3,4,5-tetrahydrodipicolinate + NADPH + H+ (R04199, EC 1.17.1.8). Catalysed by 4-hydroxy-tetrahydrodipicolinate reductase: dapB.
5) 2,3,4,5-Tetrahydrodipicolinate => N-Succinyl-2-L-amino-6-oxoheptanedioate. Succinyl-CoA + 2,3,4,5-Tetrahydrodipicolinate + H2O <=> CoA + N-Succinyl-2-L-amino-6-oxoheptanedioate (R04365, EC 2.3.1.117). Catalysed by 2,3,4,5-tetrahydropyridine-2,6-dicarboxylate N-succinyltransferase: dapD (RJP_0201).
6) N-Succinyl-2-L-amino-6-oxoheptanedioate <=> N-Succinyl-LL-2,6-diaminoheptanedioate. Reaction R04475. No gene is listed for this step.
7) N-Succinyl-LL-2,6-diaminoheptanedioate => LL-2,6-Diaminoheptanedioate. N-Succinyl-LL-2,6-diaminoheptanedioate + H2O <=> Succinate + LL-2,6-Diaminoheptanedioate (R02734, EC 3.5.1.18). Catalysed by succinyl-diaminopimelate desuccinylase: dapE (RJP_0998).
8) LL-2,6-Diaminoheptanedioate <=> meso-2,6-Diaminoheptanedioate (R02735, EC 5.1.1.7). Catalysed by diaminopimelate epimerase: dapF (RJP_0446).
9) meso-2,6-Diaminoheptanedioate => L-Lysine. Reaction R00451. No gene is listed for this step.

Further reactions
  meso-2,6-Diaminoheptanedioate => UDP-N-acetylmuramoyl-L-alanyl-gamma-D-glutamyl-meso-2,6-diaminopimelate. ATP + UDP-N-acetylmuramoyl-L-alanyl-D-glutamate + meso-2,6-Diaminoheptanedioate <=> ADP + Orthophosphate + UDP-N-acetylmuramoyl-L-alanyl-gamma-D-glutamyl-meso-2,6-diaminopimelate (R02788, EC 6.3.2.13). Catalysed by UDP-N-acetylmuramoyl-L-alanyl-D-glutamate--2,6-diaminopimelate ligase: murE (RJP_0716).
  UDP-N-acetylmuramoyl-L-alanyl-gamma-D-glutamyl-meso-2,6-diaminopimelate => UDP-N-acetylmuramoyl-L-alanyl-D-glutamyl-6-carboxy-L-lysyl-D-alanyl-D-alanine. ATP + UDP-N-acetylmuramoyl-L-alanyl-gamma-D-glutamyl-meso-2,6-diaminopimelate + D-Alanyl-D-alanine <=> ADP + Orthophosphate + UDP-N-acetylmuramoyl-L-alanyl-D-glutamyl-6-carboxy-L-lysyl-D-alanyl-D-alanine (R04617, EC 6.3.2.10). Catalysed by UDP-N-acetylmuramoyl-tripeptide--D-alanyl-D-alanine ligase: murF (RJP_0717).
